L-tyrosine biosynthesis in Penicillium solitum

Class: Amino-acid biosynthesis. Proteins placed by automatic annotation (unreviewed entries).

Sub-pathway: (4-hydroxyphenyl)pyruvate from prephenate (NADP(+) route)
Step 1 of 1: prephenate dehydrogenase (NADP(+)) (EC 1.3.1.13). Genes: PENSOL_c013G05379 (A0A1V6R6U8)
  prephenate + NADP(+) = 3-(4-hydroxyphenyl)pyruvate + CO2 + NADPH [RHEA:21640]
